A KEGG organism pathway
Organism: Fructilactobacillus vespulae (Prokaryotes > Bacteria > Bacilli > Fructilactobacillus)
Derived from the reference map by orthology, which does not show that the pathway is active here.
Only part of this genome's gene assignments is listed here.

[Reaction sequence 1]
Step 1: 5-(2-Hydroxyethyl)-4-methylthiazole => 4-Methyl-5-(2-phosphooxyethyl)thiazole. ATP + 5-(2-Hydroxyethyl)-4-methylthiazole <=> ADP + 4-Methyl-5-(2-phosphooxyethyl)thiazole (R04448, EC 2.7.1.50). Catalysed by hydroxyethylthiazole kinase: thiM (R4B61_05090).
Step 2: New starting compound: 4-Amino-5-hydroxymethyl-2-methylpyrimidine => 4-Amino-2-methyl-5-(phosphooxymethyl)pyrimidine. ATP + 4-Amino-5-hydroxymethyl-2-methylpyrimidine <=> ADP + 4-Amino-2-methyl-5-(phosphooxymethyl)pyrimidine (R03471, EC 2.7.1.49). Catalysed by hydroxymethylpyrimidine/phosphomethylpyrimidine kinase: thiD (R4B61_03235), thiD (R4B61_05080).
Step 3: 4-Amino-2-methyl-5-(phosphooxymethyl)pyrimidine => 4-Amino-5-hydroxymethyl-2-methylpyrimidine diphosphate. ATP + 4-Amino-2-methyl-5-(phosphooxymethyl)pyrimidine <=> ADP + 4-Amino-5-hydroxymethyl-2-methylpyrimidine diphosphate (R04509, EC 2.7.4.7). Catalysed by hydroxymethylpyrimidine/phosphomethylpyrimidine kinase: thiD.
Step 4: 4-Amino-5-hydroxymethyl-2-methylpyrimidine diphosphate + 4-Methyl-5-(2-phosphooxyethyl)thiazole => Thiamin monophosphate. 4-Amino-5-hydroxymethyl-2-methylpyrimidine diphosphate + 4-Methyl-5-(2-phosphooxyethyl)thiazole <=> Diphosphate + Thiamin monophosphate (R03223, EC 2.5.1.3). Catalysed by thiamine-phosphate pyrophosphorylase: thiE (R4B61_05085).

[Further reactions]
Adenylyl-[sulfur-carrier protein] => Thiocarboxy-[sulfur-carrier protein]. [Enzyme]-S-sulfanylcysteine + Adenylyl-[sulfur-carrier protein] + Reduced acceptor <=> AMP + Thiocarboxy-[sulfur-carrier protein] + [Enzyme]-cysteine + Acceptor (R07461, EC 2.8.1.4). Catalysed by tRNA uracil 4-sulfurtransferase: thiI (R4B61_04755).
4-Amino-5-hydroxymethyl-2-methylpyrimidine diphosphate + 2-(2-Carboxy-4-methylthiazol-5-yl)ethyl phosphate => Thiamin monophosphate. 4-Amino-5-hydroxymethyl-2-methylpyrimidine diphosphate + 2-(2-Carboxy-4-methylthiazol-5-yl)ethyl phosphate <=> Thiamin monophosphate + Diphosphate + CO2 (R10712, EC 2.5.1.3). Catalysed by thiamine-phosphate pyrophosphorylase: thiE.
Thiamin monophosphate => Thiamine. Thiamin monophosphate + H2O <=> Thiamine + Orthophosphate (R02135, EC 3.1.3.100). Catalysed by ribosome biogenesis GTPase / thiamine phosphate phosphatase: rsgA (R4B61_05505).
Thiamin diphosphate => Thiamin monophosphate. Thiamin diphosphate + H2O <=> Thiamin monophosphate + Orthophosphate (R00615, EC 3.6.1.-). Catalysed by ribosome biogenesis GTPase / thiamine phosphate phosphatase: rsgA.

The pathway described above: Thiamine metabolism - Fructilactobacillus vespulae
KEGG pathway fvs00730
Class: Metabolism > Metabolism of cofactors and vitamins

[Modules complete in this genome]
Thiamine salvage pathway, HMP/HET => TMP (M00899)
